Target: Slc4a10
Organism: Mus musculus (translated from human by orthology)
Evidence: text mining, prediction, high-throughput screens or automatic expansion of pathway diagrams; not curated as such by hand
Identifier: Q5DTL9
Protein name: Sodium-driven chloride bicarbonate exchanger

Text-mined or predicted regulation:
Gsk3b (Glycogen synthase kinase-3 beta) acts on Slc4a10 [NetworKIN; PMID 17570479]
Mapk14 (Mitogen-activated protein kinase 14) acts on Slc4a10 [NetworKIN; PMID 17570479]
Foxa1 (Hepatocyte nuclear factor 3-alpha) regulates transcription of Slc4a10 [PAZAR, DoRothEA confidence D; PMID 21572391]
Transcription factors without a cited paper, each regulates transcription of Slc4a10: Cebpa, Ctcf, E2f1, Egr1, Esr1, Gata3, Hnf4a, Sox2, Stat1, Tal1, Tfap2c [PAZAR, DoRothEA confidence D]; Pax6, Pcgf2 [ReMap, DoRothEA confidence D]